D-glucarate degradation in Mycobacterium adipatum

Class: Carbohydrate acid metabolism. Proteins placed by automatic annotation (unreviewed entries).

Sub-pathway: 2,5-dioxopentanoate from D-glucarate
Step 1 of 2: glucarate dehydratase (EC 4.2.1.40). Genes: A7U43_06255 (A0A172UJB4)
  D-glucarate = 5-dehydro-4-deoxy-D-glucarate + H2O [RHEA:14573]
Step 2 of 2: 5-dehydro-4-deoxyglucarate dehydratase (EC 4.2.1.41). Genes: A7U43_06180 (A0A172UIK4)
  5-dehydro-4-deoxy-D-glucarate + H(+) = 2,5-dioxopentanoate + CO2 + H2O [RHEA:24608]
